BPC5 targets (part 1 of 2)
Arabidopsis thaliana, PlantRegMap

Transcription factor gene: AT4G38910
Family: BBR-BPC
Product: basic pentacysteine 5
Method: promoter scan with the factor's binding motif, no further support

Genes with the motif in their promoter (5145):
2A6, 3xHMG-box1, 3xHMG-box2, 5PTASE13, A/N-InvC, A/N-InvD, AAC3, AACT1, AAE14, AAE16, AAE18, AAO2, AAP1, AAP6, AAP8, AAPT1, AAPT2, ABA3, ABCB16, ABCB17, ABCB2, ABCB3, ABCB6, ABCB7, ABCC1,
ABCC10, ABCC3, ABCC4, ABCC8, ABCD1, ABCG1, ABCG11, ABCG12, ABCG15, ABCG17, ABCG18, ABCG25, ABCG27, ABCG3, ABCG32, ABCG35, ABCG38, ABCG4, ABCG5, ABCI12, ABCI19, ABCI20, ABCI21, ABCI9, ABF3,
ABI1, ABI5, ABIL3, ABO1, ABO3, ABS2, ACA1, ACA11, ACA2, ACA7, ACA8, ACC1, ACD32.1, ACHT1, ACLB-2, ACO2, ACP1, ACR6, ACR7, ACR8, ACS11, ACS7, ACT11, ACT3, ACT9,
ACX1, ACX6, ACYB-2, ADC1, ADF1, ADF5, ADH1, ADK, ADR1-L2, ADS2, ADSS, ADT4, AER, AFB4, AFH14, AFP2, AFP3, AGAL1, AGAL2, AGB1, AGD15, AGD4, AGL101, AGL15, AGL16,
AGL17, AGL19, AGL20, AGL31, AGL36, AGL39, AGL43, AGL44, AGL49, AGL50, AGL54, AGL55, AGL58, AGL6, AGL65, AGL75, AGL77, AGL81, AGL89, AGL91, AGL98, AGL99, AGO1, AGO3, AGO4,
AGO5, AGO7, AGO9, AGP14, AGP16, AGP17, AGP20, AGP4, AGP7, AHA10, AHG2, AHP1, AHP5, AIB, AILP1, AL1, ALA1, ALC, ALDH10A9, ALDH2C4, ALG12, ALMT12, ALPHA-SNAP2, ALPHA-VPE, ALY1,
ALY2, ALY4, AME3, AMK2, AMS, AMT1;1, AMT1;3, AMT1;4, AMT1;5, AMY3, ANNAT3, ANX2, AOP1, APE1, APG1, APG5, APK2B, APRL7, APT2, APT5, ARABIDILLO-1, ARABIDILLO-2, ARC5, ARD1, AREB3,
ARF1, ARF10, ARF2, ARF3, ARFA1D, ARFA1F, ARG1, ARGOS, ARI1, ARK3, ARL, ARL1, ARLA1A, ARLA1B, ARO2, ARR15, ARR6, ARR7, ARV1, ARV2, AS1, ASB1, ASD1, ASHH1, ASHH4,
ASPG1, ASPGB1, AT-HSFA5, AT14A, AT1G01150, AT1G01225, AT1G01355, AT1G01490, AT1G01500, AT1G01760, AT1G01800, AT1G01840, AT1G02110, AT1G02290, AT1G02300, AT1G02360, AT1G02550, AT1G02570, AT1G02630, AT1G02670, AT1G02890, AT1G03020, AT1G03022, AT1G03180, AT1G03240,
AT1G03260, AT1G03280, AT1G03350, AT1G03365, AT1G03440, AT1G03457, AT1G03540, AT1G03610, AT1G03620, AT1G03670, AT1G03687, AT1G03700, AT1G03830, AT1G03990, AT1G04000, AT1G04150, AT1G04210, AT1G04300, AT1G04425, AT1G04430, AT1G04480, AT1G04650, AT1G04720, AT1G04778, AT1G04830,
AT1G04930, AT1G04945, AT1G05030, AT1G05136, AT1G05380, AT1G05390, AT1G05577, AT1G05640, AT1G05670, AT1G05675, AT1G05710, AT1G05805, AT1G05840, AT1G05860, AT1G05870, AT1G05925, AT1G05930, AT1G05950, AT1G05990, AT1G06002, AT1G06010, AT1G06149, AT1G06210, AT1G06240, AT1G06320,
AT1G06470, AT1G06500, AT1G06540, AT1G06650, AT1G06690, AT1G06720, AT1G06730, AT1G06880, AT1G06990, AT1G07128, AT1G07175, AT1G07210, AT1G07220, AT1G07310, AT1G07840, AT1G07870, AT1G08180, AT1G08230, AT1G08270, AT1G08280, AT1G08670, AT1G08760, AT1G08800, AT1G08845, AT1G08910,
AT1G08940, AT1G09040, AT1G09160, AT1G09170, AT1G09190, AT1G09250, AT1G09290, AT1G09460, AT1G09550, AT1G09575, AT1G09600, AT1G09620, AT1G09640, AT1G09660, AT1G09794, AT1G09890, AT1G09900, AT1G09910, AT1G10150, AT1G10280, AT1G10320, AT1G10330, AT1G10385, AT1G10390, AT1G10400,
AT1G10530, AT1G10585, AT1G10586, AT1G10650, AT1G10690, AT1G10730, AT1G10750, AT1G10820, AT1G10980, AT1G11160, AT1G11170, AT1G11210, AT1G11270, AT1G11370, AT1G11390, AT1G11480, AT1G11572, AT1G11592, AT1G11630, AT1G11640, AT1G11670, AT1G11770, AT1G11940, AT1G12020, AT1G12070,
AT1G12120, AT1G12190, AT1G12300, AT1G12530, AT1G12600, AT1G12663, AT1G12760, AT1G12800, AT1G12930, AT1G13030, AT1G13040, AT1G13050, AT1G13195, AT1G13340, AT1G13360, AT1G13380, AT1G13640, AT1G13910, AT1G13970, AT1G13990, AT1G14185, AT1G14330, AT1G14460, AT1G14500, AT1G14570,
AT1G14580, AT1G14680, AT1G14730, AT1G14770, AT1G14810, AT1G14910, AT1G15030, AT1G15060, AT1G15090, AT1G15160, AT1G15230, AT1G15420, AT1G15480, AT1G15530, AT1G15680, AT1G15730, AT1G15760, AT1G15770, AT1G15800, AT1G15850, AT1G15860, AT1G15920, AT1G15970, AT1G16000, AT1G16020,
AT1G16220, AT1G16260, AT1G16350, AT1G16500, AT1G16635, AT1G16650, AT1G16680, AT1G16750, AT1G16800, AT1G16810, AT1G16950, AT1G16960, AT1G17150, AT1G17200, AT1G17330, AT1G17340, AT1G17345, AT1G17360, AT1G17500, AT1G17510, AT1G17665, AT1G17780, AT1G17790, AT1G17830, AT1G17970,
AT1G18170, AT1G18210, AT1G18270, AT1G18280, AT1G18290, AT1G18420, AT1G18610, AT1G18700, AT1G18773, AT1G18910, AT1G18950, AT1G19310, AT1G19330, AT1G19394, AT1G19396, AT1G19410, AT1G19490, AT1G19660, AT1G19680, AT1G19835, AT1G19880, AT1G19970, AT1G19980, AT1G20040, AT1G20060,
AT1G20065, AT1G20100, AT1G20180, AT1G20220, AT1G20225, AT1G20230, AT1G20270, AT1G20380, AT1G20430, AT1G20470, AT1G20490, AT1G20515, AT1G20570, AT1G20600, AT1G20735, AT1G20740, AT1G20795, AT1G20816, AT1G20823, AT1G20950, AT1G20970, AT1G21000, AT1G21010, AT1G21280, AT1G21281,
AT1G21480, AT1G21510, AT1G21528, AT1G21530, AT1G21660, AT1G21670, AT1G21830, AT1G21920, AT1G22160, AT1G22270, AT1G22290, AT1G22330, AT1G22430, AT1G22540, AT1G22610, AT1G22630, AT1G22651, AT1G22720, AT1G22730, AT1G22790, AT1G22882, AT1G22890, AT1G22980, AT1G23000, AT1G23220,
AT1G23500, AT1G23650, AT1G23710, AT1G23840, AT1G23880, AT1G23935, AT1G24010, AT1G24240, AT1G24256, AT1G24265, AT1G24360, AT1G24480, AT1G24530, AT1G24822, AT1G24851, AT1G24996, AT1G25025, AT1G25097, AT1G25098, AT1G25112, AT1G25175, AT1G25180, AT1G25360, AT1G25500, AT1G26170,
AT1G26270, AT1G26330, AT1G26470, AT1G26510, AT1G26530, AT1G26540, AT1G26550, AT1G26590, AT1G26730, AT1G26740, AT1G26815, AT1G26920, AT1G26930, AT1G26970, AT1G27030, AT1G27040, AT1G27100, AT1G27210, AT1G27290, AT1G27610, AT1G27620, AT1G27640, AT1G27695, AT1G27700, AT1G27710,
AT1G27750, AT1G27921, AT1G28190, AT1G28260, AT1G28400, AT1G28510, AT1G28540, AT1G28695, AT1G29040, AT1G29350, AT1G29355, AT1G29370, AT1G29530, AT1G29570, AT1G29950, AT1G29951, AT1G29952, AT1G30060, AT1G30140, AT1G30190, AT1G30200, AT1G30600, AT1G30690, AT1G30800, AT1G30820,
AT1G30972, AT1G30974, AT1G31220, AT1G31450, AT1G31540, AT1G31550, AT1G31760, AT1G31850, AT1G31910, AT1G31935, AT1G31950, AT1G32010, AT1G32030, AT1G32225, AT1G32530, AT1G32700, AT1G32880, AT1G32920, AT1G33100, AT1G33102, AT1G33250, AT1G33320, AT1G33470, AT1G33600, AT1G33607,
AT1G33610, AT1G33670, AT1G33770, AT1G33811, AT1G34010, AT1G34060, AT1G34070, AT1G34095, AT1G34270, AT1G34300, AT1G34630, AT1G34844, AT1G35290, AT1G35410, AT1G35510, AT1G35560, AT1G35710, AT1G35780, AT1G35900, AT1G36060, AT1G36078, AT1G36230, AT1G36240, AT1G36380, AT1G36730,
AT1G36732, AT1G36942, AT1G40087, AT1G42190, AT1G42480, AT1G42680, AT1G43000, AT1G43680, AT1G43765, AT1G43900, AT1G44478, AT1G44608, AT1G44810, AT1G45110, AT1G45207, AT1G45236, AT1G45248, AT1G45688, AT1G46554, AT1G46696, AT1G47317, AT1G47390, AT1G47495, AT1G47530, AT1G47540,
AT1G47655, AT1G47660, AT1G48100, AT1G48120, AT1G48145, AT1G48150, AT1G48315, AT1G48325, AT1G48390, AT1G48400, AT1G48540, AT1G48598, AT1G48730, AT1G49350, AT1G49640, AT1G49680, AT1G49700, AT1G49840, AT1G49850, AT1G50000, AT1G50270, AT1G50350, AT1G50450, AT1G50510, AT1G50620,
AT1G50660, AT1G50680, AT1G50720, AT1G50770, AT1G50870, AT1G50950, AT1G51090, AT1G51120, AT1G51355, AT1G51380, AT1G51400, AT1G51402, AT1G51405, AT1G51410, AT1G51540, AT1G51560, AT1G51730, AT1G51810, AT1G51870, AT1G51890, AT1G51910, AT1G52060, AT1G52120, AT1G52170, AT1G52190,
AT1G52270, AT1G52315, AT1G52343, AT1G52347, AT1G52380, AT1G52420, AT1G52490, AT1G52530, AT1G52670, AT1G52700, AT1G52710, AT1G52855, AT1G52857, AT1G53023, AT1G53190, AT1G53250, AT1G53290, AT1G53420, AT1G53430, AT1G53440, AT1G53610, AT1G53690, AT1G53710, AT1G53770, AT1G53780,
AT1G53801, AT1G53950, AT1G53970, AT1G54010, AT1G54070, AT1G54095, AT1G54120, AT1G54280, AT1G54290, AT1G54300, AT1G54320, AT1G54720, AT1G54770, AT1G55200, AT1G55207, AT1G55230, AT1G55265, AT1G55360, AT1G55390, AT1G55430, AT1G55680, AT1G55690, AT1G55800, AT1G55830, AT1G56030,
AT1G56040, AT1G56045, AT1G56080, AT1G56085, AT1G56090, AT1G56150, AT1G56180, AT1G56320, AT1G56420, AT1G57630, AT1G57690, AT1G57720, AT1G57730, AT1G57765, AT1G57850, AT1G58400, AT1G58590, AT1G58808, AT1G59171, AT1G59725, AT1G59865, AT1G59960, AT1G59970, AT1G60010, AT1G60070,
AT1G60080, AT1G60110, AT1G60130, AT1G60340, AT1G60400, AT1G60410, AT1G60640, AT1G60680, AT1G60690, AT1G60913, AT1G60970, AT1G61065, AT1G61180, AT1G61240, AT1G61260, AT1G61270, AT1G61310, AT1G61430, AT1G61450, AT1G61640, AT1G61700, AT1G61740, AT1G61750, AT1G61970, AT1G62020,
AT1G62030, AT1G62240, AT1G62320, AT1G62450, AT1G62480, AT1G62590, AT1G62600, AT1G62790, AT1G62820, AT1G62900, AT1G62910, AT1G62914, AT1G62950, AT1G62970, AT1G63130, AT1G63150, AT1G63170, AT1G63300, AT1G63390, AT1G63400, AT1G63410, AT1G63480, AT1G63530, AT1G63550, AT1G63560,
AT1G63590, AT1G63600, AT1G63640, AT1G63740, AT1G63820, AT1G63870, AT1G64100, AT1G64140, AT1G64142, AT1G64330, AT1G64380, AT1G64450, AT1G64530, AT1G64583, AT1G64618, AT1G64620, AT1G64628, AT1G65050, AT1G65070, AT1G65140, AT1G65170, AT1G65346, AT1G65760, AT1G65900, AT1G65920,
AT1G65985, AT1G66110, AT1G66250, AT1G66290, AT1G66330, AT1G66430, AT1G66610, AT1G66650, AT1G66910, AT1G66920, AT1G66940, AT1G67000, AT1G67020, AT1G67050, AT1G67060, AT1G67120, AT1G67130, AT1G67180, AT1G67250, AT1G67340, AT1G67410, AT1G67420, AT1G67460, AT1G67470, AT1G67480,
AT1G67510, AT1G67530, AT1G67580, AT1G67670, AT1G67680, AT1G67690, AT1G67790, AT1G67920, AT1G68140, AT1G68330, AT1G68500, AT1G68552, AT1G68580, AT1G68620, AT1G68710, AT1G68820, AT1G68862, AT1G68920, AT1G68945, AT1G69060, AT1G69150, AT1G69170, AT1G69300, AT1G69325, AT1G69330,
AT1G69340, AT1G69420, AT1G69450, AT1G69480, AT1G69570, AT1G69650, AT1G69840, AT1G70000, AT1G70100, AT1G70280, AT1G70400, AT1G70420, AT1G70430, AT1G70470, AT1G70505, AT1G70770, AT1G70970, AT1G71020, AT1G71060, AT1G71170, AT1G71460, AT1G71470, AT1G71690, AT1G71700, AT1G71828,
AT1G71870, AT1G71980, AT1G72160, AT1G72210, AT1G72250, AT1G72290, AT1G72410, AT1G72480, AT1G72500, AT1G72660, AT1G72800, AT1G72810, AT1G72852, AT1G72960, AT1G73120, AT1G73230, AT1G73340, AT1G73400, AT1G73602, AT1G73655, AT1G73700, AT1G73760, AT1G73860, AT1G73950, AT1G73970,
AT1G73980, AT1G74088, AT1G74270, AT1G74280, AT1G74320, AT1G74370, AT1G74470, AT1G74510, AT1G74545, AT1G74570, AT1G74580, AT1G74800, AT1G74940, AT1G75000, AT1G75050, AT1G75060, AT1G75180, AT1G75200, AT1G75210, AT1G75295, AT1G75340, AT1G75370, AT1G75400, AT1G75580, AT1G75730,
AT1G75800, AT1G75920, AT1G76200, AT1G76270, AT1G76380, AT1G76530, AT1G76550, AT1G76580, AT1G76600, AT1G76630, AT1G76700, AT1G76720, AT1G76810, AT1G76960, AT1G77040, AT1G77200, AT1G77250, AT1G77290, AT1G77310, AT1G77330, AT1G77550, AT1G77560, AT1G77570, AT1G77620, AT1G77660,
AT1G77840, AT1G77890, AT1G78060, AT1G78172, AT1G78190, AT1G78200, AT1G78250, AT1G78265, AT1G78420, AT1G78530, AT1G78730, AT1G78810, AT1G78840, AT1G78850, AT1G78860, AT1G78865, AT1G78880, AT1G78882, AT1G79130, AT1G79160, AT1G79210, AT1G79220, AT1G79660, AT1G79720, AT1G79870,
AT1G79890, AT1G79950, AT1G80000, AT1G80360, AT1G80470, AT1G80520, AT1G80530, AT1G80540, AT1G80610, AT1G80831, AT2G01080, AT2G01310, AT2G01440, AT2G01600, AT2G01720, AT2G01790, AT2G01810, AT2G01913, AT2G01990, AT2G02060, AT2G02170, AT2G02400, AT2G02410, AT2G02750, AT2G03040,
AT2G03180, AT2G03200, AT2G03240, AT2G03290, AT2G03350, AT2G03410, AT2G03505, AT2G03640, AT2G03690, AT2G03700, AT2G03770, AT2G03810, AT2G04220, AT2G04378, AT2G04390, AT2G04395, AT2G04420, AT2G04495, AT2G04515, AT2G04680, AT2G04700, AT2G04790, AT2G05120, AT2G05220, AT2G05270,
AT2G05360, AT2G05400, AT2G05420, AT2G05642, AT2G05760, AT2G06040, AT2G06095, AT2G06555, AT2G06908, AT2G07110, AT2G07170, AT2G07280, AT2G07362, AT2G07440, AT2G07505, AT2G07676, AT2G07705, AT2G07792, AT2G07798, AT2G09795, AT2G10930, AT2G10940, AT2G10970, AT2G11462, AT2G11620,
AT2G11623, AT2G11626, AT2G12170, AT2G12190, AT2G12461, AT2G12875, AT2G12880, AT2G13295, AT2G13640, AT2G13900, AT2G14080, AT2G14270, AT2G14520, AT2G14878, AT2G14910, AT2G15280, AT2G15292, AT2G15300, AT2G15555, AT2G15580, AT2G15670, AT2G15830, AT2G15930, AT2G15950, AT2G15980,
AT2G16210, AT2G16270, AT2G16380, AT2G16510, AT2G16575, AT2G16580, AT2G16586, AT2G16835, AT2G16930, AT2G16980, AT2G17060, AT2G17160, AT2G17170, AT2G17300, AT2G17530, AT2G17540, AT2G17590, AT2G17630, AT2G17930, AT2G17975, AT2G17990, AT2G18110, AT2G18140, AT2G18180, AT2G18410,
AT2G18520, AT2G18750, AT2G18830, AT2G18876, AT2G18900, AT2G18940, AT2G18969, AT2G19050, AT2G19080, AT2G19120, AT2G19160, AT2G19270, AT2G19280, AT2G19350, AT2G19660, AT2G19700, AT2G19710, AT2G19780, AT2G19790, AT2G19850, AT2G19880, AT2G19940, AT2G20100, AT2G20142, AT2G20320,
AT2G20380, AT2G20400, AT2G20470, AT2G20562, AT2G20635, AT2G20710, AT2G20805, AT2G20830, AT2G20835, AT2G20920, AT2G20970, AT2G21185, AT2G21188, AT2G21200, AT2G21237, AT2G21465, AT2G21500, AT2G21560, AT2G21640, AT2G21820, AT2G21830, AT2G21930, AT2G22070, AT2G22201, AT2G22220,
AT2G22730, AT2G22750, AT2G22795, AT2G22805, AT2G22940, AT2G22942, AT2G23060, AT2G23360, AT2G23400, AT2G23540, AT2G23700, AT2G23830, AT2G23940, AT2G23960, AT2G23985, AT2G24230, AT2G24310, AT2G24320, AT2G24370, AT2G24380, AT2G24390, AT2G24440, AT2G24480, AT2G24513, AT2G24530,
AT2G24550, AT2G24580, AT2G24650, AT2G24700, AT2G24970, AT2G25010, AT2G25130, AT2G25169, AT2G25260, AT2G25270, AT2G25355, AT2G25370, AT2G25430, AT2G25605, AT2G25730, AT2G25800, AT2G25980, AT2G26240, AT2G26440, AT2G26680, AT2G26850, AT2G26920, AT2G27240, AT2G27285, AT2G27330,
AT2G27390, AT2G27410, AT2G27480, AT2G27750, AT2G27790, AT2G27930, AT2G27950, AT2G28020, AT2G28090, AT2G28150, AT2G28200, AT2G28360, AT2G28440, AT2G28490, AT2G28510, AT2G28540, AT2G28570, AT2G28590, AT2G28810, AT2G28870, AT2G29040, AT2G29679, AT2G29710, AT2G29840, AT2G29910,
AT2G29995, AT2G30060, AT2G30090, AT2G30180, AT2G30540, AT2G30820, AT2G30990, AT2G31010, AT2G31018, AT2G31090, AT2G31130, AT2G31141, AT2G31215, AT2G31220, AT2G31460, AT2G31585, AT2G31620, AT2G31720, AT2G31800, AT2G31820, AT2G31862, AT2G31920, AT2G31981, AT2G32050, AT2G32210,
AT2G32240, AT2G32280, AT2G32295, AT2G32310, AT2G32315, AT2G32320, AT2G32340, AT2G32430, AT2G32905, AT2G33410, AT2G33796, AT2G34020, AT2G34185, AT2G34224, AT2G34230, AT2G34270, AT2G34330, AT2G34340, AT2G34360, AT2G34380, AT2G34820, AT2G34890, AT2G34910, AT2G35070, AT2G35140,
AT2G35200, AT2G35280, AT2G35430, AT2G35480, AT2G35540, AT2G35585, AT2G35605, AT2G35615, AT2G35637, AT2G35733, AT2G35736, AT2G35738, AT2G35920, AT2G35970, AT2G36026, AT2G36130, AT2G36140, AT2G36145, AT2G36150, AT2G36160, AT2G36261, AT2G36290, AT2G36320, AT2G36540, AT2G36550,
AT2G36560, AT2G36720, AT2G36724, AT2G36810, AT2G36895, AT2G37020, AT2G37030, AT2G37035, AT2G37130, AT2G37230, AT2G37240, AT2G37420, AT2G37440, AT2G37520, AT2G37540, AT2G37585, AT2G37680, AT2G37690, AT2G37810, AT2G37820, AT2G37840, AT2G37870, AT2G37880, AT2G37950, AT2G37960,
AT2G37975, AT2G37980, AT2G38010, AT2G38025, AT2G38070, AT2G38090, AT2G38365, AT2G38370, AT2G38430, AT2G38590, AT2G38600, AT2G38660, AT2G38690, AT2G38695, AT2G38710, AT2G38800, AT2G38905, AT2G38970, AT2G39000, AT2G39020, AT2G39100, AT2G39130, AT2G39280, AT2G39300, AT2G39360,
AT2G39400, AT2G39410, AT2G39430, AT2G39445, AT2G39640, AT2G39710, AT2G39782, AT2G39790, AT2G39805, AT2G39980, AT2G40010, AT2G40020, AT2G40110, AT2G40430, AT2G40480, AT2G40570, AT2G40650, AT2G40660, AT2G40925, AT2G40990, AT2G41020, AT2G41082, AT2G41445, AT2G41550, AT2G41710,
AT2G41790, AT2G41960, AT2G41980, AT2G42040, AT2G42110, AT2G42190, AT2G42230, AT2G42240, AT2G42485, AT2G42550, AT2G42860, AT2G43018, AT2G43030, AT2G43140, AT2G43141, AT2G43160, AT2G43180, AT2G43200, AT2G43230, AT2G43270, AT2G43280, AT2G43370, AT2G43375, AT2G43445, AT2G43470,
AT2G43490, AT2G43640, AT2G43660, AT2G43670, AT2G43690, AT2G43760, AT2G43770, AT2G43780, AT2G44020, AT2G44060, AT2G44065, AT2G44600, AT2G44630, AT2G44640, AT2G45023, AT2G45030, AT2G45120, AT2G45161, AT2G45290, AT2G45403, AT2G45840, AT2G45930, AT2G45940, AT2G46140, AT2G46230,
AT2G46308, AT2G46420, AT2G46455, AT2G46460, AT2G46490, AT2G46494, AT2G46535, AT2G46540, AT2G46580, AT2G46600, AT2G47090, AT2G47100, AT2G47150, AT2G47250, AT2G47310, AT2G47370, AT2G47380, AT2G47390, AT2G47485, AT2G47630, AT2G47660, AT2G47890, AT2G48030, AT2G48075, AT3G01010,
AT3G01015, AT3G01030, AT3G01160, AT3G01170, AT3G01175, AT3G01319, AT3G01472, AT3G01710, AT3G01730, AT3G01760, AT3G01850, AT3G01860, AT3G01920, AT3G02080, AT3G02120, AT3G02190, AT3G02200, AT3G02242, AT3G02610, AT3G02650, AT3G02820, AT3G02890, AT3G02910, AT3G03160, AT3G03230,
AT3G03330, AT3G03420, AT3G03440, AT3G03510, AT3G03790, AT3G03930, AT3G03940, AT3G03980, AT3G04040, AT3G04350, AT3G04490, AT3G04590, AT3G04660, AT3G04960, AT3G04990, AT3G05000, AT3G05155, AT3G05160, AT3G05165, AT3G05345, AT3G05602, AT3G05620, AT3G05625, AT3G05675, AT3G05685,
AT3G05725, AT3G05746, AT3G05770, AT3G05830, AT3G05835, AT3G05900, AT3G05932, AT3G05935, AT3G06145, AT3G06220, AT3G06435, AT3G06530, AT3G06590, AT3G06640, AT3G06660, AT3G06750, AT3G06770, AT3G06868, AT3G06880, AT3G07070, AT3G07150, AT3G07210, AT3G07310, AT3G07320, AT3G07570,
AT3G07660, AT3G07720, AT3G07760, AT3G07890, AT3G08660, AT3G08910, AT3G08920, AT3G08947, AT3G08990, AT3G09032, AT3G09035, AT3G09190, AT3G09440, AT3G09720, AT3G09730, AT3G09760, AT3G09800, AT3G09830, AT3G09850, AT3G09860, AT3G09950, AT3G10060, AT3G10200, AT3G10250, AT3G10260,
AT3G10310, AT3G10590, AT3G10680, AT3G10790, AT3G10880, AT3G10950, AT3G10970, AT3G11000, AT3G11070, AT3G11100, AT3G11180, AT3G11280, AT3G11285, AT3G11450, AT3G11500, AT3G11560, AT3G11580, AT3G11600, AT3G11740, AT3G11780, AT3G11830, AT3G11850, AT3G11870, AT3G11880, AT3G11950,
AT3G12130, AT3G12150, AT3G12320, AT3G12340, AT3G12345, AT3G12440, AT3G12470, AT3G12510, AT3G12540, AT3G12620, AT3G12860, AT3G12870, AT3G12880, AT3G12970, AT3G12977, AT3G13030, AT3G13175, AT3G13223, AT3G13224, AT3G13227, AT3G13310, AT3G13740, AT3G13900, AT3G13980, AT3G14067,
AT3G14100, AT3G14172, AT3G14200, AT3G14320, AT3G14380, AT3G14390, AT3G14520, AT3G14540, AT3G14820, AT3G14840, AT3G14870, AT3G15111, AT3G15160, AT3G15220, AT3G15380, AT3G15410, AT3G15420, AT3G15430, AT3G15480, AT3G15604, AT3G15810, AT3G15920, AT3G15930, AT3G15940, AT3G15960,
AT3G16010, AT3G16160, AT3G16175, AT3G16220, AT3G16510, AT3G16560, AT3G16590, AT3G16680, AT3G16740, AT3G16780, AT3G17100, AT3G17120, AT3G17130, AT3G17350, AT3G17380, AT3G17560, AT3G17580, AT3G17640, AT3G17680, AT3G17712, AT3G17850, AT3G18020, AT3G18050, AT3G18180, AT3G18260,
AT3G18291, AT3G18295, AT3G18300, AT3G18600, AT3G18870, AT3G18880, AT3G18957, AT3G19080, AT3G19300, AT3G19320, AT3G19340, AT3G19390, AT3G19500, AT3G19540, AT3G19560, AT3G19595, AT3G19740, AT3G19870, AT3G19910, AT3G19970, AT3G19990, AT3G20010, AT3G20015, AT3G20150, AT3G20160,
AT3G20180, AT3G20350, AT3G20395, AT3G20800, AT3G20898, AT3G21100, AT3G21130, AT3G21170, AT3G21340, AT3G21620, AT3G21690, AT3G22104, AT3G22150, AT3G22210, AT3G22270, AT3G22290, AT3G22750, AT3G22810, AT3G23060, AT3G23090, AT3G23180, AT3G23200, AT3G23245, AT3G23260, AT3G23270,
AT3G23300, AT3G23460, AT3G23470, AT3G23480, AT3G23540, AT3G23600, AT3G23700, AT3G23750, AT3G23840, AT3G23870, AT3G24150, AT3G24180, AT3G24230, AT3G24330, AT3G24480, AT3G24670, AT3G24690, AT3G24710, AT3G24790, AT3G24840, AT3G25099, AT3G25290, AT3G25550, AT3G25577, AT3G25580,
AT3G25590, AT3G25640, AT3G25680, AT3G25795, AT3G25930, AT3G26000, AT3G26080, AT3G26130, AT3G26360, AT3G26370, AT3G26510, AT3G26550, AT3G26590, AT3G26670, AT3G26750, AT3G27328, AT3G27330, AT3G27415, AT3G27570, AT3G27610, AT3G27630, AT3G27700, AT3G27990, AT3G28020, AT3G28040,
AT3G28140, AT3G28200, AT3G28270, AT3G28320, AT3G28480, AT3G28570, AT3G28695, AT3G28820, AT3G28850, AT3G28899, AT3G28990, AT3G29075, AT3G29180, AT3G29230, AT3G29240, AT3G29431, AT3G29638, AT3G29740, AT3G29760, AT3G29785, AT3G29790, AT3G29970, AT3G30370, AT3G30380, AT3G30580,
AT3G30769, AT3G30770, AT3G30840, AT3G31401, AT3G32047, AT3G32920, AT3G32930, AT3G42050, AT3G42130, AT3G42550, AT3G42723, AT3G42770, AT3G42830, AT3G42940, AT3G42970, AT3G42990, AT3G43220, AT3G43230, AT3G43250, AT3G43340, AT3G43402, AT3G43431, AT3G43580, AT3G43960, AT3G43990,
AT3G44510, AT3G44580, AT3G44670, AT3G44700, AT3G44716, AT3G44755, AT3G44780, AT3G44940, AT3G45090, AT3G45220, AT3G45230, AT3G45310, AT3G45480, AT3G45580, AT3G45638, AT3G45730, AT3G45750, AT3G45790, AT3G45810, AT3G46110, AT3G46140, AT3G46160, AT3G46300, AT3G46490, AT3G46500,
AT3G46585, AT3G46614, AT3G46650, AT3G46680, AT3G46700, AT3G46720, AT3G46770, AT3G47010, AT3G47020, AT3G47050, AT3G47080, AT3G47100, AT3G47190, AT3G47200, AT3G47400, AT3G47680, AT3G47980, AT3G48060, AT3G48070, AT3G48120, AT3G48131, AT3G48185, AT3G48210, AT3G48220, AT3G48275,
AT3G48410, AT3G48420, AT3G48450, AT3G48510, AT3G48660, AT3G48880, AT3G48900, AT3G48960, AT3G48980, AT3G49150, AT3G49160, AT3G49210, AT3G49270, AT3G49450, AT3G49510, AT3G49645, AT3G49770, AT3G49790, AT3G49810, AT3G49820, AT3G49925, AT3G49930, AT3G49950, AT3G49960, AT3G50120,
AT3G50140, AT3G50150, AT3G50160, AT3G50180, AT3G50200, AT3G50590, AT3G50650, AT3G50800, AT3G50850, AT3G51200, AT3G51290, AT3G51320, AT3G51325, AT3G51370, AT3G51390, AT3G51540, AT3G52060, AT3G52070, AT3G52072, AT3G52105, AT3G52110, AT3G52270, AT3G52330, AT3G52360, AT3G52440,
AT3G52460, AT3G52470, AT3G52490, AT3G52530, AT3G52680, AT3G52690, AT3G52730, AT3G52860, AT3G52900, AT3G52955, AT3G53050, AT3G53220, AT3G53250, AT3G53365, AT3G53400, AT3G53402, AT3G53580, AT3G53640, AT3G53650, AT3G53840, AT3G53930, AT3G53960, AT3G54060, AT3G54100, AT3G54360,
AT3G54390, AT3G54625, AT3G54680, AT3G55080, AT3G55290, AT3G55410, AT3G55420, AT3G55470, AT3G55485, AT3G55490, AT3G55540, AT3G55640, AT3G55710, AT3G55750, AT3G56300, AT3G56460, AT3G56470, AT3G56510, AT3G56600, AT3G56720, AT3G56810, AT3G56820, AT3G56880, AT3G56920, AT3G57060,
AT3G57062, AT3G57200, AT3G57350, AT3G57380, AT3G57460, AT3G57470, AT3G57480, AT3G57640, AT3G57700, AT3G57710, AT3G57800, AT3G57890, AT3G58050, AT3G58090, AT3G58640, AT3G58670, AT3G58676, AT3G58820, AT3G59000, AT3G59052, AT3G59080, AT3G59240, AT3G59340, AT3G59480, AT3G59540,
AT3G59570, AT3G59580, AT3G59800, AT3G59850, AT3G59923, AT3G59950, AT3G60070, AT3G60200, AT3G60238, AT3G60245, AT3G60300, AT3G60370, AT3G60450, AT3G60580, AT3G60660, AT3G60690, AT3G60850, AT3G61010, AT3G61113, AT3G61118, AT3G61240, AT3G61260, AT3G61310, AT3G61340, AT3G61389,
AT3G61490, AT3G61560, AT3G61670, AT3G61690, AT3G61700, AT3G61715, AT3G61829, AT3G61898, AT3G61900, AT3G62097, AT3G62120, AT3G62285, AT3G62860, AT3G62907, AT3G63095, AT3G63290, AT3G63445, AT3G63450, AT4G00130, AT4G00200, AT4G00290, AT4G00305, AT4G00390, AT4G00651, AT4G00870,
AT4G01000, AT4G01020, AT4G01170, AT4G01210, AT4G01328, AT4G01330, AT4G01335, AT4G01535, AT4G01610, AT4G01700, AT4G01760, AT4G01920, AT4G02220, AT4G02360, AT4G02465, AT4G02480, AT4G02482, AT4G02530, AT4G02540, AT4G02580, AT4G02620, AT4G02630, AT4G02733, AT4G02910, AT4G02920,
AT4G03010, AT4G03170, AT4G03250, AT4G03360, AT4G03370, AT4G03566, AT4G03620, AT4G03935, AT4G04221, AT4G04223, AT4G04360, AT4G04670, AT4G04745, AT4G04953, AT4G04980, AT4G05040, AT4G05095, AT4G05150, AT4G05260, AT4G05265, AT4G05270, AT4G05310, AT4G05490, AT4G06534, AT4G06676,
AT4G06688, AT4G07524, AT4G07675, AT4G08097, AT4G08280, AT4G08360, AT4G08550, AT4G08730, AT4G08740, AT4G08960, AT4G08967, AT4G09100, AT4G09120, AT4G09430, AT4G09450, AT4G09500, AT4G09620, AT4G09640, AT4G09690, AT4G09880, AT4G09920, AT4G09940, AT4G09970, AT4G10000, AT4G10010,
AT4G10050, AT4G10150, AT4G10270, AT4G10440, AT4G10470, AT4G10490, AT4G10620, AT4G10695, AT4G10780, AT4G10790, AT4G10800, AT4G10890, AT4G10930, AT4G10955, AT4G11020, AT4G11100, AT4G11300, AT4G11355, AT4G11540, AT4G11790, AT4G11845, AT4G11910, AT4G11930, AT4G11950, AT4G11970,
AT4G12050, AT4G12090, AT4G12210, AT4G12270, AT4G12490, AT4G12500, AT4G12545, AT4G12770, AT4G12780, AT4G13040, AT4G13130, AT4G13200, AT4G13210, AT4G13266, AT4G13360, AT4G13370, AT4G13500, AT4G13540, AT4G13630, AT4G13710, AT4G13730, AT4G13800, AT4G13840, AT4G13970, AT4G14060,
AT4G14145, AT4G14165, AT4G14250, AT4G14290, AT4G14350, AT4G14520, AT4G14720, AT4G14920, AT4G15080, AT4G15430, AT4G15700, AT4G15790, AT4G16008, AT4G16060, AT4G16100, AT4G16105, AT4G16140, AT4G16155, AT4G16180, AT4G16355, AT4G16360, AT4G16430, AT4G16550, AT4G16610, AT4G16695,
AT4G16750, AT4G16765, AT4G16800, AT4G16807, AT4G16960, AT4G16980, AT4G17000, AT4G17010, AT4G17310, AT4G17440, AT4G17483, AT4G17540, AT4G17585, AT4G17620, AT4G17660, AT4G17900, AT4G18150, AT4G18205, AT4G18250, AT4G18372, AT4G18375, AT4G18380, AT4G18520, AT4G18530, AT4G18670
